Organism: Populus trichocarpa
Source: MapMan bin assignment (PLAZA 5.0)

Genes assigned to this bin (5):
- LOC18109637 (protein SUPPRESSOR OF K(+) TRANSPORT GROWTH DEFECT 1)
- LOC7466822 (protein SUPPRESSOR OF K(+) TRANSPORT GROWTH DEFECT 1)
- LOC7477176 (protein SUPPRESSOR OF K(+) TRANSPORT GROWTH DEFECT 1)
- LOC7496229 (protein SUPPRESSOR OF K(+) TRANSPORT GROWTH DEFECT 1)
- Potri.008G022300

MapMan bin: Vesicle trafficking > endocytic trafficking > ESCRT-mediated sorting > VPS4-VTA1 ESCRT-disassembly complex > ATPase component VPS4/SKD1
Identifier: 22.4.1.4.1
Parent bin: Vesicle trafficking > endocytic trafficking > ESCRT-mediated sorting > VPS4-VTA1 ESCRT-disassembly complex
